# A6HHM4
Organism: Rattus norvegicus (translated from human by orthology)
Evidence: text mining, prediction, high-throughput screens or automatic expansion of pathway diagrams; not curated as such by hand
Identifier: A6HHM4

Text-mined or predicted regulation:
- Transcription factors without a cited paper, each regulates transcription of A6HHM4: A6HTZ6, Myc [ENCODE-proximal]; A6JMJ5 [ReMap, DoRothEA confidence D]; E2f4 [ARACNe-GTEx, PAZAR, DoRothEA confidence D]; Ets1, Mitf [PAZAR, DoRothEA confidence D]; Tfdp1 [ARACNe-GTEx, ReMap, DoRothEA confidence C]